Organism: Pacificitalea manganoxidans. Proteins placed by automatic annotation (unreviewed entries).

Sub-pathway: 2-hydroxy-3-oxosuccinate from L-tartrate
Step 1 of 1: tartrate dehydrogenase (EC 1.1.1.93); tartrate decarboxylase (EC 4.1.1.73); D-malate dehydrogenase (decarboxylating) (EC 1.1.1.83). Genes: CBW24_15445 (A0A291M3W9)
  tartrate + NAD(+) = 2-hydroxy-3-oxosuccinate + NADH + H(+) [RHEA:18853]
  (2R,3S)-tartrate + NAD(+) = 2-hydroxy-3-oxosuccinate + NADH + H(+) [RHEA:16457]
  (2R,3R)-tartrate + H(+) = (R)-glycerate + CO2 [RHEA:13317]
  (2R,3R)-tartrate + NAD(+) = 2-hydroxy-3-oxosuccinate + NADH + H(+) [RHEA:15209]
  (R)-malate + NAD(+) = pyruvate + CO2 + NADH [RHEA:18365]

Pathway: tartrate degradation (carbohydrate acid metabolism) in Pacificitalea manganoxidans.
